Biotin biosynthesis in Marixanthomonas SCSIO 43207

Genome GCF_019904255.1 (Bacteroidota); 3 of 8 orthologous groups present.

- UbiE, Ubiquinone/menaquinone biosynthesis C-methylase UbiE/MenG (COG2226): INR76_RS01320 (WP_223108850.1, 255 aa), INR76_RS01440 (WP_223108883.1, 245 aa), INR76_RS12635 (WP_223108314.1, 209 aa)
- BioF, 7-keto-8-aminopelargonate synthetase (COG0156; EC 2.3.1.47): INR76_RS04545 (WP_223109474.1, 400 aa), INR76_RS11740 (WP_223108156.1, 419 aa)
  6-carboxyhexanoyl-[ACP] + L-alanine + H(+) = (8S)-8-amino-7-oxononanoate + holo-[ACP] + CO2
- BirA2, Biotin-protein ligase (COG0340; EC 6.3.4.15): INR76_RS00925 (WP_223108746.1, 243 aa)
  biotin + L-lysyl-[protein] + ATP = N(6)-biotinyl-L-lysyl-[protein] + AMP + diphosphate + H(+)
Not found in this genome: CypX (COG2124), BioW (COG1424), BioA (COG0161), BioD (COG0132), BioB (COG0502)
